One subsystem of Path2Models BMID000000141130, a genome-scale metabolic model of Leuconostoc sp. (strain C2): 13 reactions and 8 genes.
The model assigns no subsystems; reactions are grouped by the KEGG pathway of their KEGG reaction, so a group may be only a fragment of its pathway. Arrows are two-way because the pipeline did not curate directions.

1. L-Isoleucine:oxygen oxidoreductase (deaminating), EC 1.4.3.2
   H2O + L-isoleucine zwitterion + dioxygen <-> NH4(+) + hydrogen peroxide + (S)-3-methyl-2-oxovalerate  (intracellular)
   Genes: LGMK_02755

2. L-Isoleucine:2-oxoglutarate aminotransferase, EC 2.6.1.42, 2.6.1.67
   2-oxoglutarate + L-isoleucine zwitterion <-> (S)-3-methyl-2-oxovalerate + L-glutamate  (intracellular)
   Genes: LGMK_02755 or MetaCyc_GHM6_550_MONOMER

3. R07603, EC 1.2.4.4
   2 H(+) + (S)-3-methyl-2-oxovalerate + Thiamine diphosphate <-> CO(2) + 2-Methyl-1-hydroxybutyl-TPP  (intracellular)
   Genes: LGMK_00040

4. R07604, EC 1.2.4.4
   H(+) + [Dihydrolipoyllysine-residue (2-methylpropanoyl)transferase] S-(2-methylbutanoyl)dihydrolipoyllysine + Thiamine diphosphate <-> 2-Methyl-1-hydroxybutyl-TPP + Enzyme N6-(lipoyl)lysine  (intracellular)
   Genes: LGMK_00040

5. enzyme N6-(dihydrolipoyl)lysine:NAD+ oxidoreductase, EC 1.8.1.4
   H(+) + NADH(2-) + Enzyme N6-(lipoyl)lysine <-> dihydrolipoylprotein + NAD(+)  (intracellular)
   Genes: LGMK_00040 or LGMK_00025 or LGMK_00030 or LGMK_00035

6. (S)-2-methylbutanoyl-CoA:enzyme N6-(dihydrolipoyl)lysine S-(2-methylbutanoyl)transferase, EC 2.3.1.168
   dihydrolipoylprotein + 2-methylbutanoyl-CoA <-> CoA + [Dihydrolipoyllysine-residue (2-methylpropanoyl)transferase] S-(2-methylbutanoyl)dihydrolipoyllysine  (intracellular)
   Genes: LGMK_00040

7. 3-Hydroxy-2-methylpropanoate:NAD+ oxidoreductase, EC 1.1.1.31, 1.1.1.35
   3-hydroxy-2-isobutyrate + NAD(+) <-> H(+) + NADH(2-) + (S)-methylmalonate semialdehyde  (intracellular)
   Genes: LGMK_08705

8. L-leucine:NAD+ oxidoreductase (deaminating), EC 1.4.1.9
   H(+) + NADH(2-) + NH4(+) + 4-methyl-2-oxopentanoate <-> L-leucine zwitterion + H2O + NAD(+)  (intracellular)
   Genes: LGMK_02755

9. L-Leucine:2-oxoglutarate aminotransferase, EC 2.6.1.42, 2.6.1.6, 2.6.1.67
   4-methyl-2-oxopentanoate + L-glutamate <-> L-leucine zwitterion + 2-oxoglutarate  (intracellular)
   Genes: LGMK_02755 or MetaCyc_GHM6_550_MONOMER

10. L-Valine:2-oxoglutarate aminotransferase, EC 2.6.1.42, 2.6.1.6
   3-methyl-2-oxobutanoate + L-glutamate <-> L-valine zwitterion + 2-oxoglutarate  (intracellular)
   Genes: LGMK_02755 or MetaCyc_GHM6_550_MONOMER

11. L-Valine:NAD+ oxidoreductase(deaminating), EC 1.4.1.23, 1.4.1.9
   H(+) + NADH(2-) + NH4(+) + 3-methyl-2-oxobutanoate <-> L-valine zwitterion + H2O + NAD(+)  (intracellular)
   Genes: LGMK_02755

12. acetyl-CoA:acetoacetyl-CoA C-acetyltransferase (thioester-hydrolysing, carboxymethyl-forming), EC 2.3.3.10, 4.1.3.5
   H(+) + CoA + (3S)-3-hydroxy-3-methylglutaryl-CoA(5-) <-> acetoacetyl-CoA(4-) + H2O + acetyl-CoA(4-)  (intracellular)
   Genes: LGMK_01555

13. (S)-3-hydroxy-3-methylglutaryl-CoA acetoacetate-lyase (acetyl-CoA-forming), EC 4.1.3.4
   acetoacetate + acetyl-CoA(4-) <-> (3S)-3-hydroxy-3-methylglutaryl-CoA(5-)  (intracellular)

Genes: LGMK_00040, LGMK_00025, LGMK_00030, LGMK_00035, LGMK_01555, LGMK_02755, MetaCyc_GHM6_550_MONOMER, LGMK_08705

Subsystem: Valine, leucine and isoleucine degradation